EMBL GEMs Geofilum rubicundum JCM 15548, a genome-scale metabolic model of Geofilum rubicundum JCM 15548: subsystems with one or two reactions
The model file names no subsystems; reactions are grouped by the subsystem or pathway that their identifiers have in BiGG, VMH, KEGG or MetaCyc, so a group may be only a fragment of its pathway.

Ubiquinone and other terpenoid-quinone biosynthesis
- 2-Oxoglutarate + H+ + Isochorismate -> 2-Succinyl-6-hydroxy-2,4-cyclohexadiene-1-carboxylate + CO2 + Pyruvate in the cytosol. 2 succinyl 6 hydroxy 2 4 cyclohexadiene 1 carboxylate synthase (EC 2.2.1.9, 2.5.1.64, 4.1.1.71), encoded by WP_062128467.1.

Tyrosine metabolism
- 5-Carboxymethyl-2-hydroxymuconate -> 5-Carboxy-2-oxohept-3-enedioate in the cytosol. 5 carboxymethyl 2 hydroxymuconate delta isomerase (EC 5.3.3.10), no gene assigned.
- 2-Hydroxyhepta-2-4-dienedioate <-> 2-Oxohept-3-ene-1,7-dioate in the cytosol. 2-hydroxyhepta-2,4-diene-1,7-dioate isomerase, encoded by WP_062128563.1.

Aminosugars metabolism
- N-Acetyl-D-glucosamine 6-phosphate <-> N-Acetyl-D-glucosamine 1-phosphate in the cytosol. Phosphoacetylglucosamine mutase (EC 5.4.2.3), no gene assigned.

Fatty Acid Degradation
- Crotonoyl-CoA + H+ + NADH -> Butanoyl-CoA + NAD+ in the cytosol. Acyl-CoA dehydrogenase (butanoyl-CoA) (EC 1.3.99.2), encoded by WP_062127351.1 or WP_062127809.1.
- H+ + Trans-Hex-2-enoyl-CoA + NADH -> Hexanoyl-CoA (n-C6:0CoA) + NAD+ in the cytosol. Acyl-CoA dehydrogenase (hexanoyl-CoA) (EC 1.3.1.44), encoded by WP_062127351.1 or WP_062127809.1.

Pyruvate Met
- Acetyl phosphate + H2O -> Acetate + H+ + Phosphate in the cytosol. Acylphosphatase (2) (EC 3.6.1.7), encoded by WP_062124227.1.

Nucleotides and nucleic acids
- ATP + Deoxycytidine -> ADP + DCMP + H+ in the cytosol. Deoxycytidine kinase (EC 2.7.1.145, 2.7.1.213, 2.7.1.74), encoded by WP_062124549.1.

Nucleotides
- DAMP + DATP <-> 2 DADP in the cytosol. Adenylate kinase (d form), encoded by WP_062122780.1.
- ATP + H+ + Sulfate -> Adenosine 5'-phosphosulfate + Diphosphate in the cytosol. Sulfate adenylyltransferase (EC 2.7.7.4), encoded by WP_062126410.1 and WP_083985150.1.

Coenzymes and prosthetic groups
- 5-amino-1-(5-phospho-D-ribosyl)imidazole + H2O -> 4-Amino-5-hydroxymethyl-2-methylpyrimidine + Glycolaldehyde + 0.5 O2 + Phosphate in the cytosol. 4 amino 5 hydroxymethyl 2 methylpyrimidine synthetase, encoded by WP_062127583.1.

Glycerolipid metabolism
- D-Glyceraldehyde + H+ + NADPH -> Glycerol + NADP+ in the cytosol. Alcohol dehydrogenase  glycerol  NADP (EC 1.1.1.72), encoded by WP_062126200.1.

Purine metabolism
- Allantoin [extracellular space] + H+ [extracellular space] <-> Allantoin [cytosol] + H+ [cytosol]. Allantoin transport in via proton symport, no gene assigned.
- ATP + Deoxyadenosine -> ADP + DAMP + H+ in the cytosol. Deoxyadenosine kinase (EC 2.7.1.76), encoded by WP_062124549.1.

Starch metabolism
- 199 H2O + Amylose (n=300 repeat units, alpha-1,4-glc) -> 100 D-Glucose + 100 Maltose in the extracellular space. Amylose hydrolysis by alpha-1,4-amylase, encoded by WP_062123818.1.

beta-Alanine metabolism
- Beta-Alanine + Pyruvate <-> L-Alanine + Malonate semialdehyde in the cytosol. B alanine pyruvate aminotransferase (EC 2.6.1.18), no gene assigned.

Sulfur metabolism
- Adenosine 5'-phosphosulfate + Reduced thioredoxin -> AMP + 2 H+ + Sulfite + Oxidized thioredoxin in the cytosol. Adenosine 5'-phosphosulfate reductase; (EC 1.8.4.10), encoded by WP_062124172.1.
- 3 H2O + 3 NADP+ + Methanethiol <-> 4 H+ + Methanesulfonate + 3 NADPH in the cytosol. Metanesulfonate reductase  NADPH2 (EC 1.8.2.2), no gene assigned.

Tetrahydrobiopterin
- H+ + NADH + 6,7-Dihydrobiopterin -> NAD+ + Tetrahydrobiopterin in the cytosol. 6,7-dihydropteridine reductase (EC 1.5.1.34), encoded by WP_062127514.1.

Pyrimidine catabolism
- 5,6-dihydrouracil + NADP+ <-> H+ + NADPH + Uracil in the cytosol. Dihydrouracil dehydrogenase (NADP) (EC 1.3.1.2), encoded by WP_062128340.1.

Fatty acid activation
- ATP + CoA + Hexadecanoate (n-C16:0) -> AMP + Palmitoyl-CoA (n-C16:0CoA) + Diphosphate in the cytosol. Fatty acid  CoA ligase  hexadecanoate (EC 6.2.1.3), encoded by WP_062122048.1.

Phosphate and sulfur
- Methanesulfonate + O2 + Flavin mononucleotide reduced -> Formaldehyde + FMN + H+ + H2O + Sulfite in the cytosol. FmnRD dependent monooxygenase  methanesulfonate, no gene assigned.
- 4 H+ + 3 NADPH + Sulfite -> 3 H2O + Hydrogen sulfide + 3 NADP+ in the cytosol. Sulfite reductase  NADPH2 (EC 1.8.1.2), encoded by WP_062124057.1 or WP_083985029.1.

Energy Metabolism
- 2 Fe3+ [extracellular space] + Ubiquinol [cytosol] -> 2 Fe2+ [extracellular space] + 2 H+ [extracellular space] + Ubiquinone [cytosol]. Quinon:iron(III) oxidoreductase, no gene assigned.
- 3 H+ [cytosol] + NADH [cytosol] + Ubiquinone [cytosol] -> NAD+ [cytosol] + 2 H+ [extracellular space] + Ubiquinol [cytosol]. NADH dehydrogenase, encoded by WP_062124898.1.

Iron uptake and metabolism
- 2 Flavodoxin semi oxidized + NADPH -> 2 Flavodoxin reduced + H+ + NADP+ in the cytosol. Flavodoxin reductase (NADPH), encoded by WP_062122063.1 and WP_083985234.1.

Membrane bioenergetics
- FMN + H+ + NADPH -> NADP+ + Flavin mononucleotide reduced in the cytosol. FMN reductase  NADPH dependent, encoded by WP_062123933.1.

Glycine, serine and threonine metabolism
- Glycine + H+ + Lipoylprotein -> CO2 + S Aminomethyldihydrolipoylprotein in the cytosol. Glycine-cleavage complex (EC 1.4.4.2), no gene assigned.
- NAD+ + Dihydrolipoyl carrier protein LarG -> H+ + NADH + Lipoyl carrier protein LarG in the cytosol. Dihydrolipoamide dehydrogenase, no gene assigned.

One carbon pool by folate
- 5,6,7,8-Tetrahydrofolate + S Aminomethyldihydrolipoylprotein -> 5,10-Methylenetetrahydrofolate + Ammonium + Dihydrolipolprotein in the cytosol. Glycine cleavage complex (EC 2.1.2.10), encoded by WP_062122535.1 or (WP_062122098.1 and WP_062122535.1).

Glucan Metabolism
- 3 H2O + Beta-1,3/1,4-glucan (Barley, n=4, Glc beta1->3,4 Glc) -> 4 D-Glucose in the cytosol. Glucan hydrolysis by beta-1,4- and beta-1,3 glucosidase, encoded by WP_062122548.1 or WP_083985057.1.
- 5 H2O + Beta-1,3/1,4-glucan (Barley, n=6, Glc beta1->3,4 Glc) -> 6 D-Glucose in the cytosol. Glucan hydrolysis by beta-1,4- and beta-1,3 glucosidase, encoded by WP_062122548.1 or WP_083985057.1.

Glyoxylate Metabolism
- 2 Glyoxylate + H+ -> 2-Hydroxy-3-oxopropanoate + CO2 in the cytosol. Glyoxalate carboligase (EC 4.1.1.47), no gene assigned.
- ATP + (R)-Glycerate -> 3-Phospho-D-glycerate + ADP + H+ in the cytosol. Glycerate kinase (EC 2.7.1.31), no gene assigned.

Glycogen Metabolism
- 1124 H2O + Glycogen (n=1500 repeat units) (glc alpha 1,4/6 glc) -> 750 D-Glucose + 375 Maltose in the extracellular space. Glycogen hydrolysis by samylases, encoded by WP_062123818.1.

Glyoxylate and dicarboxylate metabolism
- Glycolate + O2 -> Glyoxylate + Hydrogen peroxide in the cytosol. Glycolate oxidase (EC 1.1.3.15), encoded by WP_083985279.1.

Glutathione metabolism
- 2 Reduced glutathione + Hydrogen peroxide -> Oxidized glutathione + 2 H2O in the cytosol. Glutathione peridoxase (EC 1.11.1.9), encoded by WP_062125347.1 or WP_062128280.1.

Nitrite metabolism
- 2 H+ + NADH + Hydroxylamine -> H2O + NAD+ + Ammonium in the cytosol. Hydroxylamine reductase (EC 1.7.99.1), encoded by WP_062127503.1.
- Nitrate + Reduced thioredoxin -> H2O + Nitrite + Oxidized thioredoxin in the cytosol. NTRARz, encoded by WP_062126379.1.

Fatty acid elongation
- Acetyl-CoA + 20 H+ + 7 Malonyl-CoA + 14 NADPH -> 7 CO2 + 8 CoA + 6 H2O + Hexadecanoate (n-C16:0) + 14 NADP+ in the cytosol. B-ketoacyl synthetase (palmitate, n-C16:0) (EC 2.3.1.85), encoded by WP_062121952.1 and WP_062127904.1.

Channel-type facilitator
- Potassium [cytosol] + H+ [extracellular space] -> H+ [cytosol] + Potassium [extracellular space]. Potassium transport out via proton antiport, encoded by WP_062127330.1 or WP_062127336.1 or WP_062127339.1 or WP_062127341.1.

Anaplerotic Pathway
- Menaquinol 8 + 2 Pyruvate + Dihydrolipoyl carrier protein LarG <-> 2 D-Lactate + Menaquinone 8 + Lipoyl carrier protein LarG in the cytosol. Lactate dehydrogenase, no gene assigned.

Laminarine Metabolism
- H2O + Laminaribiose -> 2 D-Glucose in the cytosol. Laminaribiase, encoded by WP_083985057.1.
- 14 H2O + Laminarin (n=30 repeat units, beta -1,3 glc) -> 15 Laminaribiose in the extracellular space. Laminarinase (extracellular), encoded by WP_062122548.1.

Inositol Metabolism
- CoA + Malonate semialdehyde + NAD+ -> Acetyl-CoA + CO2 + NADH in the cytosol. Methylmalonate-semialdehyde dehydrogenase (malonic semialdehyde) (EC 1.2.1.27), no gene assigned.

Nicotinate and nicotinamide metabolism
- H+ + Nicotinate + 5-Phospho-alpha-D-ribose 1-diphosphate -> Nicotinate D-ribonucleotide + Diphosphate in the cytosol. NAPRTase (EC 2.4.2.11), encoded by WP_062122380.1.

Other
- H+ + Ammonia <-> Ammonium in the cytosol. Ammomnium proton dissociation, spontaneous (no gene).

Biomass and maintenance functions
- ATP + H2O -> ADP + H+ + Phosphate in the cytosol. Nucleoside-triphosphatase (ATP) (EC 3.6.4.9), encoded by WP_062123613.1 or WP_062124084.1 or WP_062125290.1.
- ATP + H2O -> ADP + H+ + Phosphate in the cytosol. ATP maintenance requirement (EC 3.6.1.15, 3.6.1.3, 3.6.1.5), spontaneous (no gene).

Nitrate Reduction Pathway
- 5 H+ + Nitrite + 2 Ferredoxin (reduced form 4:2) -> H2O + 2 Ferredoxin (oxidized form 4:2) + Hydroxylamine in the cytosol. Nitrite Reductase (hydroxylamine forming), no gene assigned.

Photorespiration/Glyoxylate Degredation
- H+ + Oxalate -> CO2 + Formate in the cytosol. Oxalate decarboxylase (EC 4.1.1.2), no gene assigned.

Gluconeogenesis
- H+ + Pyruvate + Lipoamide -> CO2 + S-Acetyldihydrolipoamide in the cytosol. Pyruvate dehydrogenase (lipoamide) (EC 1.2.4.1), encoded by WP_062127723.1.
- CoA + S-Acetyldihydrolipoamide <-> Acetyl-CoA + Dihydrolipoamide in the cytosol. Pyruvate dehydrogenase (dihydrolipoamide) reversible (EC 2.3.1.12), encoded by WP_062126175.1.

Homogentisate Pathway
- O2 + L-Phenylalanine + Tetrahydrobiopterin -> H2O + L-Tyrosine + 6,7-Dihydrobiopterin in the cytosol. L-Phenylalanine,tetrahydrobiopterin:oxygen oxidoreductase (4-hydroxylating) Phenylalanine, tyrosine and tryptophan biosynthesis EC:1.14.16.1, no gene assigned.

Propanoate metabolism
- ATP + Bicarbonate + Propanoyl-CoA -> ADP + H+ + (S)-Methylmalonyl-CoA + Phosphate in the cytosol. Propionyl-CoA carboxylase (EC 6.4.1.3), encoded by WP_062122079.1 and WP_062126284.1.

Respiration
- ATP + Diphosphate -> ADP + Inorganic triphosphate in the cytosol. Polyphosphate kinase, encoded by WP_062128824.1.
- ATP + Phosphate -> ADP + Diphosphate in the cytosol. Polyphosphate kinase, encoded by WP_062128824.1.

Redox Metabolism
- Hydrogen peroxide + Methanol -> Formaldehyde + 2 H2O in the cytosol. Peroxidase (multiple substrates) (EC 1.11.1.7), encoded by WP_062122583.1.

Vitamin B6 metabolism
- O2 + Pyridoxine -> Hydrogen peroxide + Pyridoxal in the cytosol. Pyridoxine oxidase (EC 1.4.3.5), encoded by WP_062123204.1.

Pyridoxine Metabolism
- 2 Hydrogen peroxide + Pyridoxamine -> 2 H2O + Ammonium + 0.5 O2 + Pyridoxal in the cytosol. Pyridoxal oxidase (EC 1.4.3.5), encoded by WP_062123204.1.

Alternate Carbon source
- H2O + Raffinose -> D-Fructose + Melibiose in the periplasm. Raffinose hydrolase (EC 3.2.1.26), no gene assigned.

PEP-dependent transporter
- Phosphoenolpyruvate [cytosol] + D-Sorbitol [extracellular space] -> Pyruvate [cytosol] + D-Sorbitol 6-phosphate [cytosol]. D-sorbitol transport via PEP:Pyr PTS, no gene assigned.

Glycogen and sucrose metabolism
- D-Fructose 6-phosphate + UDPglucose -> H+ + Sucrose 6-phosphate + UDP in the cytosol. Sucrose phosphate synthase (EC 2.4.1.14), encoded by WP_062122321.1.

SUCC transport
- ATP [cytosol] + H2O [cytosol] + Succinate [extracellular space] -> ADP [cytosol] + H+ [cytosol] + Phosphate [cytosol] + Succinate [cytosol]. Succinate transport via ABC system, encoded by WP_062124955.1.

Lipopolysaccharide biosynthesis
- DTDP-L-rhamnose + NADP+ <-> DTDP-4-dehydro-6-deoxy-L-mannose + H+ + NADPH in the cytosol. DTDP-4-dehydrorhamnose reductase (EC 1.1.1.133), encoded by WP_062127638.1.

Cofactor and Prosthetic Group Metabolism
- Hydrogen peroxide + Reduced thioredoxin -> 2 H2O + Oxidized thioredoxin in the cytosol. Hydrogen peroxide reductase (thioredoxin) (EC 1.11.1.16), encoded by (WP_062122187.1 and WP_062125305.1) or (WP_062125305.1 and WP_062128150.1).